EMBL GEMs Flavobacterium suncheonense GH29 5 DSM 17707: Alanine and Aspartate Metabolism
Organism: Flavobacterium suncheonense GH29 5 DSM 17707
8 reactions and 9 genes.
The model file names no subsystems; reactions are grouped by the subsystem or pathway that their identifiers have in BiGG, VMH, KEGG or MetaCyc, so a group may be only a fragment of its pathway.

1. Alanine racemase (ALAR), EC 5.1.1.1
   L-Alanine ⇌ D-Alanine  (cytosol)
   Genes: WP_026980113.1

2. L-alanine transaminase (ALATA_L), EC 2.6.1.2
   2-Oxoglutarate + L-Alanine ⇌ L-Glutamate + Pyruvate  (cytosol)
   Genes: WP_026980641.1

3. Aspartate transaminase (ASPTA), EC 2.6.1.1
   2-Oxoglutarate + L-Aspartate ⇌ L-Glutamate + Oxaloacetate  (cytosol)
   Genes: WP_026979598.1 or WP_026980641.1 or WP_026981221.1

4. L-asparaginase (ASNNpp), EC 3.5.1.38
   L-Asparagine + H2O → L-Aspartate + Ammonium  (periplasm)
   Genes: WP_026980065.1

5. L-asparaginase (ASNN), EC 3.5.1.38
   L-Asparagine + H2O → L-Aspartate + Ammonium  (cytosol)
   Genes: WP_026980065.1 or WP_026980790.1

6. Asparagine synthase (glutamine-hydrolysing) (ASNS1), EC 6.3.5.4
   L-Aspartate + ATP + L-Glutamine + H2O → AMP + L-Asparagine + L-Glutamate + H+ + Diphosphate  (cytosol)
   Genes: WP_026981057.1

7. L-aspartate oxidase (ASPO1), EC 1.4.3.2
   L-Aspartate + H2O + O2 → Hydrogen peroxide + Ammonium + Oxaloacetate  (cytosol)
   Genes: WP_026979414.1

8. L-aspartase (ASPT), EC 4.3.1.1
   L-Aspartate → Fumarate + Ammonium  (cytosol)
   Genes: WP_026979302.1